Organism: Setaria viridis
Source: MapMan bin assignment (PLAZA 5.0)

Genes assigned to this bin (3):
- LOC117843816 (mediator of RNA polymerase II transcription subunit 33A)
- LOC117844803 (mediator of RNA polymerase II transcription subunit 33A)
- LOC117847183 (mediator of RNA polymerase II transcription subunit 33A)

MapMan bin: RNA biosynthesis > RNA polymerase II-dependent transcription > transcription co-activation > MEDIATOR complex > tail module > component MED5/MED24/MED33
Identifier: 15.3.4.4.3.3
Parent bin: RNA biosynthesis > RNA polymerase II-dependent transcription > transcription co-activation > MEDIATOR complex > tail module
